# Folate biosynthesis - Nocardioides rotundus
KEGG pathway nro00790
Organism: Nocardioides rotundus (Prokaryotes > Bacteria > Actinomycetota > Nocardioides)
Derived from the reference map by orthology, which does not show that the pathway is active here.
Class: Metabolism > Metabolism of cofactors and vitamins

Tetrahydrofolate biosynthesis, GTP => THF (module M00126, complete in this genome)
Step 1: GTP => Formamidopyrimidine nucleoside triphosphate. GTP + H2O <=> Formamidopyrimidine nucleoside triphosphate (R00428, EC 3.5.4.16). Catalysed by GTP cyclohydrolase IA: folE (K8W59_16730).
Step 2: Formamidopyrimidine nucleoside triphosphate => 2,5-Diaminopyrimidine nucleoside triphosphate. Formamidopyrimidine nucleoside triphosphate + H2O <=> 2,5-Diaminopyrimidine nucleoside triphosphate + Formate (R05046, EC 3.5.4.16). Catalysed by GTP cyclohydrolase IA: folE.
Step 3: 2,5-Diaminopyrimidine nucleoside triphosphate <=> 2,5-Diamino-6-(5'-triphosphoryl-3',4'-trihydroxy-2'-oxopentyl)-amino-4-oxopyrimidine (R05048, EC 3.5.4.16). Catalysed by GTP cyclohydrolase IA: folE.
Step 4: 2,5-Diamino-6-(5'-triphosphoryl-3',4'-trihydroxy-2'-oxopentyl)-amino-4-oxopyrimidine => 7,8-Dihydroneopterin 3'-triphosphate. 7,8-Dihydroneopterin 3'-triphosphate + H2O <=> 2,5-Diamino-6-(5'-triphosphoryl-3',4'-trihydroxy-2'-oxopentyl)-amino-4-oxopyrimidine (R04639, EC 3.5.4.16). Catalysed by GTP cyclohydrolase IA: folE.
Step 5: 7,8-Dihydroneopterin 3'-triphosphate => Dihydroneopterin phosphate. Reaction R04638. No gene is listed for this step.
Step 6: Dihydroneopterin phosphate => 7,8-Dihydroneopterin. Reaction R04621. No gene is listed for this step.
  Alternative to steps 5-6: 7,8-Dihydroneopterin 3'-triphosphate => 7,8-Dihydroneopterin. 7,8-Dihydroneopterin 3'-triphosphate + 3 H2O <=> 7,8-Dihydroneopterin + 3 Orthophosphate (R04620, EC 3.1.3.1). Catalysed by alkaline phosphatase D: K8W59_14035, K8W59_03090, K8W59_03100.
Step 7: 7,8-Dihydroneopterin => 6-(Hydroxymethyl)-7,8-dihydropterin. 7,8-Dihydroneopterin <=> Glycolaldehyde + 6-(Hydroxymethyl)-7,8-dihydropterin (R03504, EC 4.1.2.25). Catalysed by 7,8-dihydroneopterin aldolase/epimerase/oxygenase: folB (K8W59_16715).
Step 8: 6-(Hydroxymethyl)-7,8-dihydropterin => 6-Hydroxymethyl-7,8-dihydropterin diphosphate. ATP + 6-(Hydroxymethyl)-7,8-dihydropterin <=> AMP + 6-Hydroxymethyl-7,8-dihydropterin diphosphate (R03503, EC 2.7.6.3). Catalysed by 2-amino-4-hydroxy-6-hydroxymethyldihydropteridine diphosphokinase: folK (K8W59_16710).
Step 9: From the product of step 7: 6-(Hydroxymethyl)-7,8-dihydropterin => Dihydropteroate. 6-(Hydroxymethyl)-7,8-dihydropterin + 4-Aminobenzoate <=> Dihydropteroate + H2O (R03066, EC 2.5.1.15). Catalysed by dihydropteroate synthase: K8W59_15410, folP (K8W59_16720).
Step 10: From the product of step 8: 6-Hydroxymethyl-7,8-dihydropterin diphosphate => Dihydropteroate. 6-Hydroxymethyl-7,8-dihydropterin diphosphate + 4-Aminobenzoate <=> Diphosphate + Dihydropteroate (R03067, EC 2.5.1.15). Catalysed by dihydropteroate synthase: K8W59_15410, folP.
Step 11: Dihydropteroate => Dihydrofolate. ATP + Dihydropteroate + L-Glutamate <=> ADP + Orthophosphate + Dihydrofolate (R02237, EC 6.3.2.12, 6.3.2.17). Catalysed by dihydrofolate synthase / folylpolyglutamate synthase: K8W59_14285.
Step 12: Dihydrofolate <=> Tetrahydrofolate. Tetrahydrofolate + NAD+ <=> Dihydrofolate + NADH + H+ (R00936, EC 1.5.1.3). Catalysed by dihydrofolate reductase: K8W59_06960. Alternatively: Tetrahydrofolate + NADP+ <=> Dihydrofolate + NADPH + H+ (R00939, EC 1.5.1.3). Catalysed by dihydrofolate reductase: K8W59_06960.

Molybdenum cofactor biosynthesis, GTP => molybdenum cofactor (module M00880, partly present)
Step 1: GTP => (8S)-3',8-Cyclo-7,8-dihydroguanosine 5'-triphosphate. GTP + S-Adenosyl-L-methionine + Reduced acceptor <=> (8S)-3',8-Cyclo-7,8-dihydroguanosine 5'-triphosphate + 5'-Deoxyadenosine + L-Methionine + Acceptor (R09394, EC 4.1.99.22). Catalysed by GTP 3',8-cyclase: moaA (K8W59_09235).
Step 2: (8S)-3',8-Cyclo-7,8-dihydroguanosine 5'-triphosphate => Precursor Z. (8S)-3',8-Cyclo-7,8-dihydroguanosine 5'-triphosphate + H2O <=> Precursor Z + Diphosphate (R11372, EC 4.6.1.17). Catalysed by cyclic pyranopterin monophosphate synthase: moaC (K8W59_02345).
Step 3: Precursor Z => Molybdopterin. Precursor Z + 2 Thiocarboxy-[sulfur-carrier protein] <=> Molybdopterin + 2 Sulfur-carrier protein (R09395, EC 2.8.1.12). Catalysed by molybdopterin synthase catalytic subunit: K8W59_11875.
Step 4: Molybdopterin => Adenylated molybdopterin. Reaction R09726. No gene is listed for this step.
Step 5: Adenylated molybdopterin => Molybdoenzyme molybdenum cofactor. Adenylated molybdopterin + Molybdate <=> Molybdoenzyme molybdenum cofactor + AMP + H2O (R09735, EC 2.10.1.1). Catalysed by molybdopterin molybdotransferase: K8W59_02340.

Further reactions
  GTP => 2,5-Diamino-6-(5-phospho-D-ribosylamino)pyrimidin-4(3H)-one. GTP + 4 H2O <=> Formate + 2,5-Diamino-6-(5-phospho-D-ribosylamino)pyrimidin-4(3H)-one + 2 Orthophosphate (R00425, EC 3.5.4.25). Catalysed by GTP cyclohydrolase II: K8W59_19920; 3,4-dihydroxy 2-butanone 4-phosphate synthase / GTP cyclohydrolase II: K8W59_07755.
  7,8-Dihydroneopterin => 7,8-Dihydroxanthopterin. 7,8-Dihydroneopterin + Oxygen <=> 7,8-Dihydroxanthopterin + Formate + Glycolaldehyde (R11037, EC 1.13.11.81). Catalysed by 7,8-dihydroneopterin aldolase/epimerase/oxygenase: folB.
  7,8-Dihydroneopterin <=> 7,8-Dihydromonapterin (R11073, EC 5.1.99.8). Catalysed by 7,8-dihydroneopterin aldolase/epimerase/oxygenase: folB.
  Dihydrofolate <=> Folate. Dihydrofolate + NAD+ <=> Folate + NADH + H+ (R02235, EC 1.5.1.3). Catalysed by dihydrofolate reductase: K8W59_06960.
  Folate => Tetrahydrofolate. Tetrahydrofolate + 2 NAD+ <=> Folate + 2 NADH + 2 H+ (R00937, EC 1.5.1.3). Catalysed by dihydrofolate reductase: K8W59_06960.
  Tetrahydrofolate <=> THF-L-glutamate. ATP + Tetrahydrofolate + L-Glutamate <=> ADP + Orthophosphate + THF-L-glutamate (R00942, EC 6.3.2.17). Catalysed by dihydrofolate synthase / folylpolyglutamate synthase: K8W59_14285.
  Folate => Tetrahydrofolate. Tetrahydrofolate + 2 NADP+ <=> Folate + 2 NADPH + 2 H+ (R00940, EC 1.5.1.3). Catalysed by dihydrofolate reductase: K8W59_06960.
  Dihydrofolate <=> Folate. Dihydrofolate + NADP+ <=> Folate + NADPH + H+ (R02236, EC 1.5.1.3). Catalysed by dihydrofolate reductase: K8W59_06960.
  4a-Hydroxytetrahydrobiopterin => Dihydrobiopterin. 4a-Hydroxytetrahydrobiopterin <=> Dihydrobiopterin + H2O (R04734, EC 4.2.1.96). Catalysed by 4a-hydroxytetrahydrobiopterin dehydratase: K8W59_13975.
  7,8-Dihydrobiopterin => Tetrahydrobiopterin. Tetrahydrobiopterin + NADP+ <=> 7,8-Dihydrobiopterin + NADPH + H+ (R11765, EC 1.5.1.3). Catalysed by dihydrofolate reductase: K8W59_06960.
  THF-polyglutamate <=> THF-polyglutamate. ATP + THF-polyglutamate(n) + L-Glutamate <=> ADP + Orthophosphate + THF-polyglutamate(n+1) (R04241, EC 6.3.2.17). Catalysed by dihydrofolate synthase / folylpolyglutamate synthase: K8W59_14285.

Compounds on the reference map, across all species
GTP; Tetrahydrofolate; 5-Phospho-alpha-D-ribose 1-diphosphate; 4-Hydroxybenzoate; Chorismate; Glycolaldehyde; Dihydrobiopterin; Tetrahydrobiopterin; Dihydrofolate; Folate; 4-Aminobenzoate; Sepiapterin; Dihydropteroate; 5,6,7,8-Tetrahydromethanopterin; 6-(Hydroxymethyl)-7,8-dihydropterin; 2,5-Diamino-6-(5-phospho-D-ribosylamino)pyrimidin-4(3H)-one; Pyrimidodiazepine; 7,8-Dihydrobiopterin; THF-polyglutamate; 6-Pyruvoyltetrahydropterin; 6-Lactoyl-5,6,7,8-tetrahydropterin; 6-Hydroxymethyl-7,8-dihydropterin diphosphate; 7,8-Dihydroneopterin; 7,8-Dihydroneopterin 3'-triphosphate; Formamidopyrimidine nucleoside triphosphate; 2,5-Diaminopyrimidine nucleoside triphosphate; Molybdopterin; Dihydroneopterin phosphate; Neopterin; 7,8-Dihydromethanopterin; 2,5-Diamino-6-(5'-triphosphoryl-3',4'-trihydroxy-2'-oxopentyl)-amino-4-oxopyrimidine; Biopterin; THF-L-glutamate; 4-Amino-4-deoxychorismate; 4a-Hydroxytetrahydrobiopterin; 7-Cyano-7-carbaguanine; 7-Aminomethyl-7-carbaguanine; Molybdoenzyme molybdenum cofactor; Precursor Z; Tetrahydrosarcinapterin; Adenylated molybdopterin; Guanylyl molybdenum cofactor; 6-Carboxy-5,6,7,8-tetrahydropterin; 7-Carboxy-7-carbaguanine; L-threo-Tetrahydrobiopterin; 4-(beta-D-Ribofuranosyl)aniline 5'-phosphate; N-[(7,8-Dihydropterin-6-yl)methyl]-4-(beta-D-ribofuranosyl)aniline 5'-phosphate; 7,8-Dihydroneopterin 2'-phosphate; 7,8-Dihydroneopterin 2',3'-cyclic phosphate; 5,6,7,8-Tetrahydromonapterin; 7,8-Dihydromonapterin; 7,8-Dihydroxanthopterin; 7,8-Dihydromonapterin 3'-triphosphate; 4-(beta-D-Ribofuranosyl)phenol 5'-phosphate; (8S)-3',8-Cyclo-7,8-dihydroguanosine 5'-triphosphate; Cytidylyl molybdenum cofactor; Thio-molybdenum cofactor; 6-(1'-Hydroxy-2'-oxopropyl)-tetrahydropterin

Modules complete in this genome
  Tetrahydrofolate biosynthesis, GTP => THF (M00126)

Related pathways
  Purine metabolism; Benzoate degradation; Phenylalanine, tyrosine and tryptophan biosynthesis; One carbon pool by folate; Methane metabolism
